L-phenylalanine degradation in Paracoccus tibetensis

Class: Amino-acid degradation. Proteins placed by automatic annotation (unreviewed entries).

Other members. Genes: SAMN05660710_02618 (A0A1G5IDR5)
